poly(ribitol phosphate) wall teichoic acid biosynthesis II (S. aureus) in Minicystis rosea
Subsystem of Minicystis-rosea (paromita98/RECONSTRUCTION-OF-GENOME-SCALE-METABOLIC-MODEL), a genome-scale metabolic model of Minicystis rosea. It holds 4 reactions and 8 genes.

1. ATP phosphohydrolase (protein-secreting) (rxn00062_c0), EC 7.1.2.2, 3.6.3.14
   H2O + ATP -> H+ + ADP + Phosphate  (cytosol)
   Genes: NZ_CP016211_1_11247843_11249516 or NZ_CP016211_1_10067800_10068834 or NZ_CP016211_1_12942304_12941300 or NZ_CP016211_1_139702_138959 or NZ_CP016211_1_3291309_3293051 or NZ_CP016211_1_5379507_5378080 or NZ_CP016211_1_9443324_9441858

2. UDP-N-acetyl-D-glucosamine 2-epimerase (rxn00292_c0), EC 5.1.3.14
   H2O + UDP-N-acetylglucosamine -> UDP + N-Acetyl-D-mannosamine  (cytosol)
   Genes: NZ_CP016211_1_14647292_14648353

3. UDP-N-acetyl-D-glucosamine 2-epimerase (rxn00297_c0), EC 5.1.3.14
   UDP-N-acetylglucosamine <-> UDP-N-acetyl-D-mannosamine  (cytosol)
   Genes: NZ_CP016211_1_14647292_14648353

4. N-acetyl-D-mannosamine N-acetylmannosaminohydrolase (rxn01953_c0), EC 5.1.3.14
   H2O + UDP-N-acetyl-D-mannosamine -> UDP + N-Acetyl-D-mannosamine  (cytosol)
   Genes: NZ_CP016211_1_14647292_14648353